Organism: Eucalyptus grandis
Source: MapMan bin assignment (PLAZA 5.0)

Genes assigned to this bin (1):
- LOC104421851 (spliceosome-associated protein 130 A)

MapMan bin: RNA processing > pre-mRNA splicing > U2-type-intron-specific major spliceosome > U2 small nuclear ribonucleoprotein particle (snRNP) > splicing factor 3B complex > component SF3B3
Identifier: 16.2.1.2.4.3
Parent bin: RNA processing > pre-mRNA splicing > U2-type-intron-specific major spliceosome > U2 small nuclear ribonucleoprotein particle (snRNP) > splicing factor 3B complex
